Coenzyme A biosynthesis in Parashewanella spongiae

Class: Cofactor biosynthesis. Proteins placed by automatic annotation (unreviewed entries).

Sub-pathway: CoA from (R)-pantothenate
Step 1 of 5: pantothenate kinase (EC 2.7.1.33). Genes: coaA (D5R81_18240, A0A3A6T9E0)
  (R)-pantothenate + ATP = (R)-4'-phosphopantothenate + ADP + H(+) [RHEA:16373]
Step 3 of 5: phosphopantothenoylcysteine decarboxylase (EC 4.1.1.36); phosphopantothenate--cysteine ligase (CTP) (EC 6.3.2.5). Genes: coaBC (D5R81_03975, A0A3A6TWI2)
  N-[(R)-4-phosphopantothenoyl]-L-cysteine + H(+) = (R)-4'-phosphopantetheine + CO2 [RHEA:16793]
  (R)-4'-phosphopantothenate + L-cysteine + CTP = N-[(R)-4-phosphopantothenoyl]-L-cysteine + CMP + diphosphate + H(+) [RHEA:19397]
Step 4 of 5: pantetheine-phosphate adenylyltransferase (EC 2.7.7.3). Genes: coaD (D5R81_16060, A0A3A6TQW3)
  (R)-4'-phosphopantetheine + ATP + H(+) = 3'-dephospho-CoA + diphosphate [RHEA:19801]
Step 5 of 5: dephospho-CoA kinase (EC 2.7.1.24). Genes: coaE (D5R81_15190, A0A3A6TRD7)
  3'-dephospho-CoA + ATP = ADP + CoA + H(+) [RHEA:18245]
